Isomerases: cis-trans-isomerases (EC 5.2) in the metabolic network bigg_iJN746 of Pseudomonas putida (strain ATCC 47054 / DSM 6125 / CFBP 8728 / NCIMB 11950 / KT2440)

- Maleylacetoacetate isomerase (MACACI): 4-maleylacetoacetate => 4-fumarylacetoacetate [cytoplasm]. Genes: PP_4619. EC 5.2.1.2
- Maleate cis trans isomerase (MALEI): maleate <=> fumarate [cytoplasm]. EC 5.2.1.1
